A KEGG organism pathway
Organism: Marivirga salinarum (Prokaryotes > Bacteria > Bacteroidota > Marivirga)
Genes are placed on KEGG's reference pathway by orthology. The organism may not use every step.
Only part of this genome's gene assignments is listed here.

Reactions
* 3-Hydroxy-L-kynurenine => 3-Hydroxyanthranilate. 3-Hydroxy-L-kynurenine + H2O <=> 3-Hydroxyanthranilate + L-Alanine (R02668, EC 3.7.1.3). Catalysed by kynureninase: kynU (QYS49_01325).
* 3-Hydroxyanthranilate => Cinnavalininate. 2 3-Hydroxyanthranilate + 4 Oxygen <=> Cinnavalininate + 2 Superoxide + 2 Hydrogen peroxide + 2 H+ (R02670, EC 1.11.1.21). Catalysed by catalase-peroxidase: katG (QYS49_27235).
* Indole-3-acetaldehyde => Indole-3-acetate. Indole-3-acetaldehyde + NAD+ + H2O <=> Indole-3-acetate + NADH + H+ (R02678, EC 1.2.1.3). Catalysed by aldehyde dehydrogenase (NAD+): QYS49_32715.
* L-Formylkynurenine => Formylanthranilate. L-Formylkynurenine + H2O <=> Formylanthranilate + L-Alanine (R03936, EC 3.7.1.3). Catalysed by kynureninase: kynU.
* L-Kynurenine => Anthranilate. L-Kynurenine + H2O <=> Anthranilate + L-Alanine (R00987, EC 3.7.1.3). Catalysed by kynureninase: kynU.
* 5-Hydroxyindoleacetaldehyde => 5-Hydroxyindoleacetate. 5-Hydroxyindoleacetaldehyde + NAD+ + H2O <=> 5-Hydroxyindoleacetate + H+ + NADH (R04903, EC 1.2.1.3). Catalysed by aldehyde dehydrogenase (NAD+): QYS49_32715.

This pathway is Tryptophan metabolism - Marivirga salinarum.
KEGG pathway msaa00380
Class: Metabolism > Amino acid metabolism
